Organism: Blautia luti. Proteins placed by automatic annotation (unreviewed entries).

Sub-pathway: L-histidine from 5-phospho-alpha-D-ribose 1-diphosphate
Step 1 of 9: ATP phosphoribosyltransferase (EC 2.4.2.17). Genes: hisG (RSSSTS7063_02660, A0A564VMY0)
  1-(5-phospho-beta-D-ribosyl)-ATP + diphosphate = 5-phospho-alpha-D-ribose 1-diphosphate + ATP [RHEA:18473]
Step 3 of 9: phosphoribosyl-AMP cyclohydrolase (EC 3.5.4.19); phosphoribosyl-ATP diphosphatase (EC 3.6.1.31). Genes: hisE (RSSSTS7063_02663, A0A564VMZ3)
  1-(5-phospho-beta-D-ribosyl)-5'-AMP + H2O = 1-(5-phospho-beta-D-ribosyl)-5-[(5-phospho-beta-D-ribosylamino)methylideneamino]imidazole-4-carboxamide [RHEA:20049]
  1-(5-phospho-beta-D-ribosyl)-ATP + H2O = 1-(5-phospho-beta-D-ribosyl)-5'-AMP + diphosphate + H(+) [RHEA:22828]
Step 5 of 9: imidazole glycerol-phosphate synthase (EC 4.3.2.10). Genes: hisF (RSSSTS7063_00341, A0A564W5R7)
  5-[(5-phospho-1-deoxy-D-ribulos-1-ylimino)methylamino]-1-(5-phospho-beta-D-ribosyl)imidazole-4-carboxamide + L-glutamine = D-erythro-1-(imidazol-4-yl)glycerol 3-phosphate + 5-amino-1-(5-phospho-beta-D-ribosyl)imidazole-4-carboxamide + L-glutamate + H(+) [RHEA:24793]
Step 5 of 9: imidazole glycerol-phosphate synthase (EC 4.3.2.10); glutaminase (EC 3.5.1.2). Genes: hisH1 (RSSSTS7063_00342, A0A564W580)
  5-[(5-phospho-1-deoxy-D-ribulos-1-ylimino)methylamino]-1-(5-phospho-beta-D-ribosyl)imidazole-4-carboxamide + L-glutamine = D-erythro-1-(imidazol-4-yl)glycerol 3-phosphate + 5-amino-1-(5-phospho-beta-D-ribosyl)imidazole-4-carboxamide + L-glutamate + H(+) [RHEA:24793]
  L-glutamine + H2O = L-glutamate + NH4(+) [RHEA:15889]
Step 6 of 9: imidazoleglycerol-phosphate dehydratase (EC 4.2.1.19). Genes: hisB (RSSSTS7063_02662, A0A564VN02)
  D-erythro-1-(imidazol-4-yl)glycerol 3-phosphate = 3-(imidazol-4-yl)-2-oxopropyl phosphate + H2O [RHEA:11040]
Step 7 of 9: histidinol-phosphate transaminase (EC 2.6.1.9). Genes: hisC (RSSSTS7063_03194, A0A564VZY2)
  L-histidinol phosphate + 2-oxoglutarate = 3-(imidazol-4-yl)-2-oxopropyl phosphate + L-glutamate [RHEA:23744]
Step 8 of 9: histidinol-phosphatase (EC 3.1.3.15). Genes: hisK (RSSSTS7063_00324, A0A564W4Z5)
  L-histidinol phosphate + H2O = L-histidinol + phosphate [RHEA:14465]
Step 9 of 9: histidinol dehydrogenase (EC 1.1.1.23). Genes: hisD (RSSSTS7063_02661, A0A564VMS8)
  L-histidinol + 2 NAD(+) + H2O = L-histidine + 2 NADH + 3 H(+) [RHEA:20641]

Not placed at a step:
Other members. Genes: hisZ (RSSSTS7063_02659, A0A564VNL4)

Pathway: L-histidine biosynthesis (amino-acid biosynthesis) in Blautia luti.
